# Mitophagy - animal - Hipposideros armiger (great roundleaf bat)
KEGG pathway hai04137
Organism: Hipposideros armiger (great roundleaf bat) (Eukaryotes > Animals > Mammals > Chiroptera)
The steps and any description are KEGG's general ones. This genome's genes are matched to them by orthology.
Class: Cellular Processes > Transport and catabolism

[Interactions and regulation (reference wiring, genes placed by orthology)]
AMFR activates the complex of UBA52 group (UBA52, UBB, RPS27A, 109378868 [RP-L40e], 109383237 [RP-L40e]) + MFN1 group (MFN1, MFN2, RHOT1, RHOT2, FKBP8, TOMM70) by ubiquitination.
SMURF2/SMURF1 activates the complex of UBA52 group + MFN1 group by ubiquitination.
TRAF2 activates the complex of UBA52 group + MFN1 group by ubiquitination.
MARCHF5 activates the complex of UBA52 group + MFN1 group by ubiquitination.
AMBRA1 activates PINK1 and HUWE1.
PINK1 activates BCL2L1/109373362 [BCL2L1] by phosphorylation.
BCL2L1/109373362 [BCL2L1] inhibits PGAM5.
PGAM5 inhibits FUNDC1 by dephosphorylation.
FUNDC1 binds GABARAPL1 group (GABARAPL1, GABARAPL2, GABARAP, MAP1LC3B, MAP1LC3C, MAP1LC3A, 109385347 [MAP1LC]).
HUWE1 activates the complex of UBA52 group + MFN1 group by ubiquitination.
The complex of PINK1 + TOMM40/TOMM40L + TOMM70 + TOMM20L/TOMM20 + TOMM7/109377575 [TOM7] activates SIAH1 group (SIAH1, 109372865 [SIAH1], 109374876 [SIAH1], 109389585 [SIAH1]), ARIH1 and BECN2/BECN1.
The complex of PINK1 + TOMM40/TOMM40L + TOMM70 + TOMM20L/TOMM20 + TOMM7/109377575 [TOM7] activates 109394305 [PARK2] by phosphorylation.
ARIH1 activates the complex of UBA52 group + MFN1 group by ubiquitination.
SIAH1 group activates the complex of UBA52 group + MFN1 group by ubiquitination.
109394305 [PARK2] activates the complex of UBA52 group + MFN1 group by ubiquitination.
109394305 [PARK2] inhibits MFN2.
MFN2 binds OPA1.
MUL1 activates the complex of UBA52 group + MFN1 group by ubiquitination.
TBK1 activates SQSTM1 and CALCOCO2 by phosphorylation.
CALCOCO2 binds GABARAPL1 group.
SQSTM1 binds GABARAPL1 group.
USP8 activates 109394305 [PARK2].
USP15 inhibits MFN1 group.
MFN1 group binds TAX1BP1, SQSTM1, CALCOCO2 and NBR1.
TAX1BP1 binds GABARAPL1 group.
NBR1 binds GABARAPL1 group.
USP30 inhibits MFN1 group.
CSNK2A1/CSNK2A2/CSNK2B inhibits FUNDC1 by phosphorylation.
SRC inhibits FUNDC1 by phosphorylation.
ULK1 activates FUNDC1, BNIP3 and BNIP3L by phosphorylation.
BNIP3L binds GABARAPL1 group.
BNIP3 binds GABARAPL1 group.
EIF2AK3 phosphorylates EIF2S1.
EIF2S1 activates ATF4.
ATF4 induces expression of 109394305 [PARK2].
HRAS group (HRAS, KRAS, NRAS, MRAS, RRAS, RRAS2, 109385150 [HRAS]) indirectly activates HIF1A.
HIF1A induces expression of BNIP3 and BNIP3L.
MAPK8/MAPK9/109377948 [JNK] activates JUN/109371257 [JUN] by phosphorylation.
E2F1 induces expression of BNIP3.
RELA represses expression of BNIP3.
FKBP8 binds GABARAPL1 group.
MUL1 binds GABARAPL1 group.
SAMM50 binds GABARAPL1 group.
PHB2 binds GABARAPL1 group.
NLRX1 binds GABARAPL1 group.
MTX2/MTX3/MTX1 binds GABARAPL1 group.
FOXO3 activates CITED2.
CITED2 represses expression of BNIP3L.
SP1 induces expression of BNIP3L.
TP53 induces expression of BNIP3L.
RABGEF1 activates RAB5A/RAB5B/RAB5C.
The complex of MON1A/MON1B + CCZ1 activates RAB7A/RAB7B.
109394305 [PARK2] indirectly activates MITF, TFEB and TFE3.
FIS1 activates TBC1D15/TBC1D17.
TBC1D15/TBC1D17 activates RAB7A/RAB7B.

[Genes]
HRAS (109375639): GTPase HRas isoform X1 [K02833]
109385150: GTPase HRas-like [K02833]
109378868: ubiquitin-like [K02927]
UBA52 (109382444): ubiquitin-60S ribosomal protein L40 [K02927]
109383237: ubiquitin-60S ribosomal protein L40-like [K02927]
UBB (109390321): polyubiquitin-B [K02977]
RPS27A (109393145): ubiquitin-40S ribosomal protein S27a [K02977]
CSNK2A1 (109384437): casein kinase II subunit alpha isoform X1 [K03097; EC 2.7.11.1]
CSNK2A2 (109394423): casein kinase II subunit alpha' [K03097; EC 2.7.11.1]
CSNK2B (109373126): casein kinase II subunit beta [K03115]
TRAF2 (109381672): TNF receptor-associated factor 2 [K03173; EC 2.3.2.27]
EIF2S1 (109382061): eukaryotic translation initiation factor 2 subunit 1 [K03237]
ATF4 (109392248): cyclic AMP-dependent transcription factor ATF-4 [K04374]
109377948: mitogen-activated protein kinase 10 [K04440; EC 2.7.11.24]
MAPK8 (109392215): mitogen-activated protein kinase 8 isoform X1 [K04440; EC 2.7.11.24]
MAPK9 (109392748): mitogen-activated protein kinase 9 [K04440; EC 2.7.11.24]
JUN (109371251): transcription factor AP-1 [K04448]
109371257: transcription factor AP-1 [K04448]
TP53 (109394672): cellular tumor antigen p53 isoform X1 [K04451]
109372865: E3 ubiquitin-protein ligase SIAH1-like [K04506; EC 2.3.2.27]
109374876: E3 ubiquitin-protein ligase SIAH1-like [K04506; EC 2.3.2.27]
SIAH1 (109383642): E3 ubiquitin-protein ligase SIAH1 [K04506; EC 2.3.2.27]
109389585: LOW QUALITY PROTEIN: E3 ubiquitin-protein ligase SIAH1-like [K04506; EC 2.3.2.27]
109394305: E3 ubiquitin-protein ligase parkin-like [K04556; EC 2.3.2.31]
109373362: bcl-2-like protein 1 isoform X1 [K04570]
BCL2L1 (109384429): bcl-2-like protein 1 isoform X1 [K04570]
SMURF2 (109380319): E3 ubiquitin-protein ligase SMURF2 [K04678; EC 2.3.2.26]
SMURF1 (109389780): E3 ubiquitin-protein ligase SMURF1 isoform X1 [K04678; EC 2.3.2.26]
SP1 (109391846): transcription factor Sp1 [K04684]
RELA (109384322): transcription factor p65 isoform X1 [K04735]
TBK1 (109381695): LOW QUALITY PROTEIN: serine/threonine-protein kinase TBK1 [K05410; EC 2.7.11.10]
PINK1 (109395562): serine/threonine-protein kinase PINK1, mitochondrial [K05688; EC 2.7.11.1]
SRC (109377191): proto-oncogene tyrosine-protein kinase Src isoform X1 [K05704; EC 2.7.10.2]
MFN2 (109381283): mitofusin-2 [K06030; EC 3.6.5.-]
SAMM50 (109376429): outer membrane protein insertion porin family [K07277]
KRAS (109389264): GTPase KRas isoform X1 [K07827]
NRAS (109377015): GTPase NRas [K07828]
RRAS (109391058): ras-related protein R-Ras [K07829]
RRAS2 (109388269): ras-related protein R-Ras2 [K07830]
MRAS (109394119): ras-related protein M-Ras isoform X1 [K07831]
RHOT1 (109385138): mitochondrial Rho GTPase 1 isoform X1 [K07870; EC 3.6.5.-]
RHOT2 (109385877): mitochondrial Rho GTPase 2 isoform X1 [K07871; EC 3.6.5.-]
RAB5A (109393991): ras-related protein Rab-5A [K07887]
RAB5B (109396876): ras-related protein Rab-5B isoform X1 [K07888]
RAB5C (109395780): ras-related protein Rab-5C [K07889]
RAB7A (109377415): ras-related protein Rab-7a [K07897; EC 3.6.5.2]
RAB7B (109386465): ras-related protein Rab-7b [K07898]
HIF1A (109383747): hypoxia-inducible factor 1-alpha [K08268]
BECN2 (109385348): beclin-2 [K08334]
BECN1 (109395787): beclin-1 isoform X1 [K08334]
GABARAPL1 (109375276): gamma-aminobutyric acid receptor-associated protein-like 1 isoform X1 [K08341]
GABARAPL2 (109384803): gamma-aminobutyric acid receptor-associated protein-like 2 [K08341]
GABARAP (109394622): gamma-aminobutyric acid receptor-associated protein [K08341]
EIF2AK3 (109394047): eukaryotic translation initiation factor 2-alpha kinase 3 [K08860; EC 2.7.11.1]
TFE3 (109374805): transcription factor E3 isoform X1 [K09105]
FOXO3 (109391421): forkhead box protein O3 [K09408]
MITF (109387441): microphthalmia-associated transcription factor isoform X1 [K09455]
FKBP8 (109382512): peptidyl-prolyl cis-trans isomerase FKBP8 isoform X1 [K09574; EC 5.2.1.8]
MAP1LC3B (109378793): microtubule-associated proteins 1A/1B light chain 3B isoform X1 [K10435]
109385347: microtubule-associated proteins 1A/1B light chain 3C-like [K10435]
MAP1LC3C (109385358): microtubule-associated proteins 1A/1B light chain 3C [K10435]
MAP1LC3A (109389617): microtubule-associated proteins 1A/1B light chain 3A [K10435]
HUWE1 (109396378): E3 ubiquitin-protein ligase HUWE1 isoform X1 [K10592; EC 2.3.2.26]
AMFR (109395629): E3 ubiquitin-protein ligase AMFR [K10636; EC 2.3.2.36]
MARCHF5 (109380934): E3 ubiquitin-protein ligase MARCH5 [K10660; EC 2.3.2.27]
TOMM40 (109372814): mitochondrial import receptor subunit TOM40 [K11518]
TOMM40L (109376943): mitochondrial import receptor subunit TOM40 [K11518]
USP8 (109394587): ubiquitin carboxyl-terminal hydrolase 8 isoform X1 [K11839; EC 3.4.19.12]
USP30 (109386164): ubiquitin carboxyl-terminal hydrolase 30 isoform X1 [K11851; EC 3.4.19.12]
ARIH1 (109391762): E3 ubiquitin-protein ligase ARIH1 [K11968; EC 2.3.2.31]
NLRX1 (109393900): NLR family member X1 isoform X1 [K12653]
VCP (109393769): transitional endoplasmic reticulum ATPase [K13525]
SQSTM1 (109392766): sequestosome-1 [K14381]
BNIP3 (109383575): BCL2/adenovirus E1B 19 kDa protein-interacting protein 3 isoform X1 [K15464]
BNIP3L (109391745): BCL2/adenovirus E1B 19 kDa protein-interacting protein 3-like isoform X1 [K15465]
TFEB (109382919): transcription factor EB [K15590]
PGAM5 (109376156): serine/threonine-protein phosphatase PGAM5, mitochondrial isoform X1 [K15637; EC 3.1.3.16]
MUL1 (109395573): mitochondrial ubiquitin ligase activator of NFKB 1 [K15688; EC 2.3.2.27]
OPA1 (109387086): dynamin-like 120 kDa protein, mitochondrial [K17079; EC 3.6.5.5]
PHB2 (109373660): prohibitin 2 [K17081]
E2F1 (109377242): transcription factor E2F1 [K17454]
TOMM70 (109385768): mitochondrial import receptor subunit TOM70 [K17768]
TOMM20L (109383913): mitochondrial import receptor subunit TOM20 [K17770]
TOMM20 (109387734): mitochondrial import receptor subunit TOM20 [K17770]
109377575: mitochondrial import receptor subunit TOM7 homolog [K17771]
TOMM7 (109387853): mitochondrial import receptor subunit TOM7 homolog [K17771]
MTX2 (109375508): metaxin [K17776]
MTX3 (109381930): metaxin [K17776]
MTX1 (109393374): metaxin [K17776]
ATG9A (109380568): autophagy-related protein 9A isoform X1 [K17907]
ATG9B (109389681): autophagy-related protein 9B [K17907]
FIS1 (109385052): mitochondrial fission 1 protein [K17969]
AMBRA1 (109390228): activating molecule in BECN1-regulated autophagy protein 1 isoform X1 [K17985]
FUNDC1 (109386504): FUN14 domain-containing protein 1 [K17986]
NBR1 (109395749): next to BRCA1 gene 1 protein isoform X1 [K17987]
TBC1D17 (109391025): TBC1 domain family member 17 isoform X1 [K19945]
RABGEF1 (109393963): rab5 GDP/GTP exchange factor isoform X1 [K20131]
TBC1D15 (109387700): TBC1 domain family member 15 isoform X1 [K20168]
MON1A (109375453): LOW QUALITY PROTEIN: vacuolar fusion protein MON1 homolog A [K20195]
MON1B (109384813): vacuolar fusion protein MON1 homolog B [K20195]
USP15 (109389330): ubiquitin carboxyl-terminal hydrolase 15 isoform X1 [K21343; EC 3.4.19.12]
TAX1BP1 (109381344): tax1-binding protein 1 isoform X1 [K21347]
CALCOCO2 (109380813): calcium-binding and coiled-coil domain-containing protein 2 isoform X1 [K21348]
MFN1 (109372685): mitofusin-1 isoform X1 [K21356; EC 3.6.5.-]
ULK1 (109396788): serine/threonine-protein kinase ULK1 [K21357; EC 2.7.11.1]
CITED2 (109385618): Cbp/p300-interacting transactivator 2 [K21361]
CCZ1 (109380157): vacuolar fusion protein CCZ1 homolog [K27045]
